Organism: Sphingobium indicum UT26S. Proteins placed by automatic annotation (unreviewed entries).

Sub-pathway: protoheme from protoporphyrin-IX
Step 1 of 1: protoporphyrin ferrochelatase (EC 4.98.1.1); coproporphyrin ferrochelatase (EC 4.99.1.9). Genes: hemH (SJA_C1-10290, D4YZT1)
  heme b + 2 H(+) = protoporphyrin IX + Fe(2+) [RHEA:22584]
  Fe-coproporphyrin III + 2 H(+) = coproporphyrin III + Fe(2+) [RHEA:49572]

Pathway: protoheme biosynthesis (porphyrin-containing compound metabolism) in Sphingobium indicum UT26S.
